Riboflavin biosynthesis in Idiomarina aquatica

Class: Cofactor biosynthesis. Proteins placed by automatic annotation (unreviewed entries).

Sub-pathway: 2-hydroxy-3-oxobutyl phosphate from D-ribulose 5-phosphate
Step 1 of 1: 3,4-dihydroxy-2-butanone-4-phosphate synthase (EC 4.1.99.12). Genes: ribB (DEU29_11626, A0A4R6NZ71)
  D-ribulose 5-phosphate = (2S)-2-hydroxy-3-oxobutyl phosphate + formate + H(+) [RHEA:18457]

Sub-pathway: 5-amino-6-(D-ribitylamino)uracil from GTP
Step 2 of 4: diaminohydroxyphosphoribosylaminopyrimidine deaminase (EC 3.5.4.26); 5-amino-6-(5-phosphoribosylamino)uracil reductase (EC 1.1.1.193). Genes: DEU29_11625 (A0A4R6P009)
  2,5-diamino-6-hydroxy-4-(5-phosphoribosylamino)-pyrimidine + H2O + H(+) = 5-amino-6-(5-phospho-D-ribosylamino)uracil + NH4(+) [RHEA:21868]
  5-amino-6-(5-phospho-D-ribitylamino)uracil + NADP(+) = 5-amino-6-(5-phospho-D-ribosylamino)uracil + NADPH + H(+) [RHEA:17845]

Sub-pathway: riboflavin from 2-hydroxy-3-oxobutyl phosphate and 5-amino-6-(D-ribitylamino)uracil
Step 1 of 2: 6,7-dimethyl-8-ribityllumazine synthase (EC 2.5.1.78). Genes: ribH (DEU29_103122, A0A4R6PNC7)
  (2S)-2-hydroxy-3-oxobutyl phosphate + 5-amino-6-(D-ribitylamino)uracil = 6,7-dimethyl-8-(1-D-ribityl)lumazine + phosphate + 2 H2O + H(+) [RHEA:26152]
